2-deoxy-D-ribose 1-phosphate degradation in Spirosoma radiotolerans

Class: Carbohydrate degradation. Proteins placed by automatic annotation (unreviewed entries).

Sub-pathway: D-glyceraldehyde 3-phosphate and acetaldehyde from 2-deoxy-alpha-D-ribose 1-phosphate
Step 2 of 2: deoxyribose-phosphate aldolase (EC 4.1.2.4). Genes: deoC (SD10_15605, A0A0E3ZW07)
  2-deoxy-D-ribose 5-phosphate = D-glyceraldehyde 3-phosphate + acetaldehyde [RHEA:12821]
